Organism: Streptomyces gilvosporeus. Proteins placed by automatic annotation (unreviewed entries).

Sub-pathway: FMN from riboflavin (ATP route)
Step 1 of 1: riboflavin kinase (EC 2.7.1.26); FAD synthase (EC 2.7.7.2). Genes: B1H19_29125 (A0A1V0TXP3)
  riboflavin + ATP = FMN + ADP + H(+) [RHEA:14357]
  FMN + ATP + H(+) = FAD + diphosphate [RHEA:17237]

Pathway: FMN biosynthesis (cofactor biosynthesis) in Streptomyces gilvosporeus.
